A KEGG organism pathway
Organism: Weissella confusa (Prokaryotes > Bacteria > Bacilli > Weissella)
Genes are placed on KEGG's reference pathway by orthology. The organism may not use every step.

## Genes
secE (C6P13_01720): preprotein translocase subunit SecE [K03073]
C6P13_07935: preprotein translocase subunit SecG [K03075]
C6P13_01570: preprotein translocase subunit SecY [K03076]
C6P13_00020: protein translocase component YidC [K03217]
C6P13_05410: Oxa1 family cytochrome oxidase biogenesis protein [K03217]
secA (C6P13_02085): preprotein translocase subunit SecA [K03070; EC 7.4.2.8]
C6P13_03510: signal recognition particle-docking protein FtsY [K03110]
C6P13_03520: signal recognition particle protein [K03106; EC 3.6.5.4]

Name of this pathway: Bacterial secretion system - Weissella confusa
KEGG pathway wcf03070
Class: Environmental Information Processing > Membrane transport
